A KEGG organism pathway
Organism: Snodgrassella alvi (Prokaryotes > Bacteria > Betaproteobacteria > Snodgrassella)
Derived from the reference map by orthology, which does not show that the pathway is active here.
Only part of this genome's gene assignments is listed here.

Genes
- SALWKB2_1578: Heat shock protein 60 family chaperone GroEL [K04077; EC 5.6.1.7]
- SALWKB2_0713: Chaperone protein HtpG [K04079]

The pathway described above: Integrated stress response (ISR) signaling pathway - Snodgrassella alvi
KEGG pathway salv04156
Class: Cellular Processes > Cell growth and death
